A KEGG organism pathway
Organism: Shewanella glacialimarina (Prokaryotes > Bacteria > other Gammaproteobacteria > Shewanella)
Projected from a reference pathway through KEGG orthologs, so not all of it need apply to this organism.

## Reactions
UDP-N-acetyl-alpha-D-glucosamine => UDP-N-acetyl-3-(1-carboxyvinyl)-D-glucosamine. Phosphoenolpyruvate + UDP-N-acetyl-alpha-D-glucosamine <=> UDP-N-acetyl-3-(1-carboxyvinyl)-D-glucosamine + Orthophosphate (R00660, EC 2.5.1.7). Catalysed by UDP-N-acetylglucosamine 1-carboxyvinyltransferase: murA (FJ709_17040).
UDP-N-acetyl-3-(1-carboxyvinyl)-D-glucosamine => UDP-N-acetylmuramate. UDP-N-acetylmuramate + NAD+ <=> UDP-N-acetyl-3-(1-carboxyvinyl)-D-glucosamine + NADH + H+ (R03191, EC 1.3.1.98). Catalysed by UDP-N-acetylmuramate dehydrogenase: murB (FJ709_18840).
UDP-N-acetylmuramate => UDP-N-acetylmuramoyl-L-alanine. ATP + UDP-N-acetylmuramate + L-Alanine <=> ADP + Orthophosphate + UDP-N-acetylmuramoyl-L-alanine (R03193, EC 6.3.2.8). Catalysed by UDP-N-acetylmuramate--alanine ligase: murC (FJ709_01365).
UDP-N-acetylmuramoyl-L-alanine => UDP-N-acetylmuramoyl-L-alanyl-D-glutamate. ATP + UDP-N-acetylmuramoyl-L-alanine + D-Glutamate <=> ADP + Orthophosphate + UDP-N-acetylmuramoyl-L-alanyl-D-glutamate (R02783, EC 6.3.2.9). Catalysed by UDP-N-acetylmuramoylalanine--D-glutamate ligase: FJ709_01350.
UDP-N-acetylmuramoyl-L-alanyl-gamma-D-glutamyl-L-lysine + D-Alanyl-D-alanine => UDPMurNAc(oyl-L-Ala-D-gamma-Glu-L-Lys-D-Ala-D-Ala). ATP + UDP-N-acetylmuramoyl-L-alanyl-gamma-D-glutamyl-L-lysine + D-Alanyl-D-alanine <=> ADP + Orthophosphate + UDPMurNAc(oyl-L-Ala-D-gamma-Glu-L-Lys-D-Ala-D-Ala) (R04573, EC 6.3.2.10). Catalysed by UDP-N-acetylmuramoyl-tripeptide--D-alanyl-D-alanine ligase: murF (FJ709_01340).
UDPMurNAc(oyl-L-Ala-D-gamma-Glu-L-Lys-D-Ala-D-Ala) + di-trans,poly-cis-Undecaprenyl phosphate => MurAc(oyl-L-Ala-D-gamma-Glu-L-Lys-D-Ala-D-Ala)-diphospho-undecaprenol. UDPMurNAc(oyl-L-Ala-D-gamma-Glu-L-Lys-D-Ala-D-Ala) + di-trans,poly-cis-Undecaprenyl phosphate <=> UMP + MurAc(oyl-L-Ala-D-gamma-Glu-L-Lys-D-Ala-D-Ala)-diphospho-undecaprenol (R05629, EC 2.7.8.13). Catalysed by phospho-N-acetylmuramoyl-pentapeptide-transferase: mraY (FJ709_01345).
MurAc(oyl-L-Ala-D-gamma-Glu-L-Lys-D-Ala-D-Ala)-diphospho-undecaprenol => Undecaprenyl-diphospho-N-acetylmuramoyl-(N-acetylglucosamine)-L-alanyl-gamma-D-glutamyl-L-lysyl-D-alanyl-D-alanine. MurAc(oyl-L-Ala-D-gamma-Glu-L-Lys-D-Ala-D-Ala)-diphospho-undecaprenol + UDP-N-acetyl-alpha-D-glucosamine <=> Undecaprenyl-diphospho-N-acetylmuramoyl-(N-acetylglucosamine)-L-alanyl-gamma-D-glutamyl-L-lysyl-D-alanyl-D-alanine + UDP (R05662, EC 2.4.1.227). Catalysed by UDP-N-acetylglucosamine--N-acetylmuramyl-(pentapeptide) pyrophosphoryl-undecaprenol N-acetylglucosamine transferase: murG (FJ709_01360).
UDP-N-acetylmuramoyl-L-alanyl-D-glutamate => UDP-N-acetylmuramoyl-L-alanyl-gamma-D-glutamyl-meso-2,6-diaminopimelate. ATP + UDP-N-acetylmuramoyl-L-alanyl-D-glutamate + meso-2,6-Diaminoheptanedioate <=> ADP + Orthophosphate + UDP-N-acetylmuramoyl-L-alanyl-gamma-D-glutamyl-meso-2,6-diaminopimelate (R02788, EC 6.3.2.13). Catalysed by UDP-N-acetylmuramoyl-L-alanyl-D-glutamate--2,6-diaminopimelate ligase: murE (FJ709_01335).
UDP-N-acetylmuramoyl-L-alanyl-gamma-D-glutamyl-meso-2,6-diaminopimelate + D-Alanyl-D-alanine => UDP-N-acetylmuramoyl-L-alanyl-D-glutamyl-6-carboxy-L-lysyl-D-alanyl-D-alanine. ATP + UDP-N-acetylmuramoyl-L-alanyl-gamma-D-glutamyl-meso-2,6-diaminopimelate + D-Alanyl-D-alanine <=> ADP + Orthophosphate + UDP-N-acetylmuramoyl-L-alanyl-D-glutamyl-6-carboxy-L-lysyl-D-alanyl-D-alanine (R04617, EC 6.3.2.10). Catalysed by UDP-N-acetylmuramoyl-tripeptide--D-alanyl-D-alanine ligase: murF.
UDP-N-acetylmuramoyl-L-alanyl-D-glutamyl-6-carboxy-L-lysyl-D-alanyl-D-alanine + di-trans,poly-cis-Undecaprenyl phosphate => Undecaprenyl-diphospho-N-acetylmuramoyl-L-alanyl-D-glutamyl-meso-2,6-diaminopimeloyl-D-alanyl-D-alanine. UDP-N-acetylmuramoyl-L-alanyl-D-glutamyl-6-carboxy-L-lysyl-D-alanyl-D-alanine + di-trans,poly-cis-Undecaprenyl phosphate <=> UMP + Undecaprenyl-diphospho-N-acetylmuramoyl-L-alanyl-D-glutamyl-meso-2,6-diaminopimeloyl-D-alanyl-D-alanine (R05630, EC 2.7.8.13). Catalysed by phospho-N-acetylmuramoyl-pentapeptide-transferase: mraY.
Undecaprenyl-diphospho-N-acetylmuramoyl-L-alanyl-D-glutamyl-meso-2,6-diaminopimeloyl-D-alanyl-D-alanine => Undecaprenyl-diphospho-N-acetylmuramoyl-(N-acetylglucosamine)-L-alanyl-D-glutamyl-meso-2,6-diaminopimeloyl-D-alanyl-D-alanine. Undecaprenyl-diphospho-N-acetylmuramoyl-L-alanyl-D-glutamyl-meso-2,6-diaminopimeloyl-D-alanyl-D-alanine + UDP-N-acetyl-alpha-D-glucosamine <=> Undecaprenyl-diphospho-N-acetylmuramoyl-(N-acetylglucosamine)-L-alanyl-D-glutamyl-meso-2,6-diaminopimeloyl-D-alanyl-D-alanine + UDP (R05032, EC 2.4.1.227). Catalysed by UDP-N-acetylglucosamine--N-acetylmuramyl-(pentapeptide) pyrophosphoryl-undecaprenol N-acetylglucosamine transferase: murG.
UDP-N-acetyl-3-(1-carboxyvinyl)-D-glucosamine => UDP-N-acetylmuramate. UDP-N-acetylmuramate + NADP+ <=> UDP-N-acetyl-3-(1-carboxyvinyl)-D-glucosamine + NADPH + H+ (R03192, EC 1.3.1.98). Catalysed by UDP-N-acetylmuramate dehydrogenase: murB.
D-Alanine <=> D-Alanyl-D-alanine. ATP + 2 D-Alanine <=> ADP + Orthophosphate + D-Alanyl-D-alanine (R01150, EC 6.3.2.4). Catalysed by D-alanine-D-alanine ligase: FJ709_11640.
trans,trans-Farnesyl diphosphate => di-trans,poly-cis-Undecaprenyl diphosphate. trans,trans-Farnesyl diphosphate + 8 Isopentenyl diphosphate <=> di-trans,poly-cis-Undecaprenyl diphosphate + 8 Diphosphate (R06447, EC 2.5.1.31). Catalysed by undecaprenyl diphosphate synthase: FJ709_12035.
di-trans,poly-cis-Undecaprenyl diphosphate => di-trans,poly-cis-Undecaprenyl phosphate. di-trans,poly-cis-Undecaprenyl diphosphate + H2O <=> di-trans,poly-cis-Undecaprenyl phosphate + Orthophosphate (R05627, EC 3.6.1.27). Catalysed by undecaprenyl-diphosphatase: FJ709_14555; undecaprenyl-diphosphatase: FJ709_17400.

## Other genes on the map
mtgA (FJ709_02295): monofunctional biosynthetic peptidoglycan transglycosylase [K03814; EC 2.4.99.28]
FJ709_01600: PBP1A family penicillin-binding protein [K05366; EC 2.4.99.28, 3.4.16.4]
mrcB (FJ709_16275): penicillin-binding protein 1B [K05365; EC 2.4.99.28, 3.4.16.4]
mrdA (FJ709_04155): penicillin-binding protein 2 [K05515; EC 3.4.16.4]
FJ709_01330: peptidoglycan glycosyltransferase FtsI [K03587; EC 3.4.16.4]
FJ709_04135: D-alanyl-D-alanine carboxypeptidase [K07258; EC 3.4.16.4]
dacB (FJ709_09780): D-alanyl-D-alanine carboxypeptidase/D-alanyl-D-alanine-endopeptidase [K07259; EC 3.4.16.4, 3.4.21.-]

## Compounds on the reference map, across all species
UDP-N-acetyl-alpha-D-glucosamine; D-Alanine; trans,trans-Farnesyl diphosphate; UDP-N-acetylmuramoyl-L-alanyl-D-glutamate; D-Alanyl-D-alanine; UDP-N-acetylmuramate; UDP-N-acetylmuramoyl-L-alanine; di-trans,poly-cis-Undecaprenyl diphosphate; UDP-N-acetyl-3-(1-carboxyvinyl)-D-glucosamine; UDPMurNAc(oyl-L-Ala-D-gamma-Glu-L-Lys-D-Ala-D-Ala); MurAc(oyl-L-Ala-D-gamma-Glu-L-Lys-D-Ala-D-Ala)-diphospho-undecaprenol; UDP-N-acetylmuramoyl-L-alanyl-gamma-D-glutamyl-meso-2,6-diaminopimelate; UDP-N-acetylmuramoyl-L-alanyl-D-glutamyl-6-carboxy-L-lysyl-D-alanyl-D-alanine; UDP-N-acetylmuramoyl-L-alanyl-gamma-D-glutamyl-L-lysine; Undecaprenyl-diphospho-N-acetylmuramoyl-(N-acetylglucosamine)-L-alanyl-gamma-D-glutamyl-L-lysyl-D-alanyl-D-alanine; Undecaprenyl-diphospho-N-acetylmuramoyl-(N-acetylglucosamine)-L-alanyl-D-isoglutaminyl-L-lysyl-D-alanyl-D-alanine; Undecaprenyl-diphospho-N-acetylmuramoyl-(N-acetylglucosamine)-L-alanyl-D-isoglutaminyl-L-lysyl-(glycyl)5-D-alanyl-D-alanine; Crosslinked peptidoglycan; Undecaprenyl-diphospho-N-acetylmuramoyl-L-alanyl-D-glutamyl-meso-2,6-diaminopimeloyl-D-alanyl-D-alanine; Undecaprenyl-diphospho-N-acetylmuramoyl-(N-acetylglucosamine)-L-alanyl-D-glutamyl-meso-2,6-diaminopimeloyl-D-alanyl-D-alanine; Undecaprenyl-diphospho-N-acetylmuramoyl-(N-acetylglucosamine)-L-alanyl-D-isoglutaminyl-L-lysyl-(glycyl)-D-alanyl-D-alanine; Undecaprenyl-diphospho-N-acetylmuramoyl-(N-acetylglucosamine)-L-alanyl-D-isoglutaminyl-L-lysyl-(glycyl)3-D-alanyl-D-alanine; Undecaprenyl-diphospho-N-acetylmuramoyl-(N-acetylglucosamine)-L-alanyl-gamma-D-glutamyl-L-lysyl-(L-alanyl-L-alanyl)-D-alanyl-D-alanine; Undecaprenyl-diphospho-N-acetylmuramoyl-(N-acetylglucosamine)-L-alanyl-gamma-D-glutamyl-L-lysyl-(L-alanyl)-D-alanyl-D-alanine; di-trans,poly-cis-Undecaprenyl phosphate; di-trans,poly-cis-Undecaprenol; UDP-N-acetyl-alpha-D-muramoyl-L-alanyl-L-glutamate

The pathway described above: Peptidoglycan biosynthesis - Shewanella glacialimarina
KEGG pathway sgla00550
Class: Metabolism > Glycan biosynthesis and metabolism

Peptidoglycan is a macromolecule made of long aminosugar strands cross-linked by short peptides. It forms the cell wall in bacteria surrounding the cytoplasmic membrane. The glycan strands are typically comprised of repeating N-acetylglucosamine (GlcNAc) and N-acetylmuramic acid (MurNAc) disaccharides. Each MurNAc is linked to a peptide of three to five amino acid residues. Disaccharide subunits are first assembled on the cytoplasmic side of the bacterial membrane on a polyisoprenoid anchor (lipid I and II). Polymerization of disaccharide subunits by transglycosylases and cross-linking of glycan strands by transpeptidases occur on the other side of the membrane. Bacterial cell wall biosynthesis inhibitors form a major class of antibiotics.

## Related pathways
D-Amino acid metabolism; Amino sugar and nucleotide sugar metabolism; Terpenoid backbone biosynthesis
